Organism: Arabidopsis thaliana
Source: MapMan bin assignment (Mercator4 X4, Ensembl Plants 39)

Genes assigned to this bin (4):
- AT4G26190 (Haloacid dehalogenase-like hydrolase (HAD) superfamily protein)
- AT2G36550 (haloacid dehalogenase-like hydrolase family protein)
- AT2G36540 (Haloacid dehalogenase-like hydrolase (HAD) superfamily protein)
- AT3G29760 (Haloacid dehalogenase-like hydrolase (HAD) superfamily protein)

MapMan bin: Protein modification > dephosphorylation > aspartate-based protein phosphatase superfamily > FCP phosphatase families > subcluster I phosphatase
Identifier: 18.10.3.1.5
Parent bin: Protein modification > dephosphorylation > aspartate-based protein phosphatase superfamily > FCP phosphatase families
